UDP-alpha-D-glucuronate biosynthesis in Natronoarchaeum philippinense

Class: Nucleotide-sugar biosynthesis. Proteins placed by automatic annotation (unreviewed entries).

Sub-pathway: UDP-alpha-D-glucuronate from UDP-alpha-D-glucose
Step 1 of 1: UDP-glucose 6-dehydrogenase (EC 1.1.1.22). Genes: SAMN06269185_2484 (A0A285P130)
  UDP-alpha-D-glucose + 2 NAD(+) + H2O = UDP-alpha-D-glucuronate + 2 NADH + 3 H(+) [RHEA:23596]
